A KEGG organism pathway
Organism: Actinacidiphila reveromycinica (Prokaryotes > Bacteria > Actinomycetota > Actinacidiphila)
Derived from the reference map by orthology, which does not show that the pathway is active here.

Reaction sequence 1:
1) Chorismate <=> Prephenate (R01715, EC 5.4.99.5). Catalysed by chorismate mutase: RVR_8425.
2) Prephenate => Phenylpyruvate. Prephenate <=> Phenylpyruvate + H2O + CO2 (R01373, EC 4.2.1.51). Catalysed by prephenate dehydratase: RVR_4898.
3) Phenylpyruvate <=> L-Phenylalanine. L-Phenylalanine + 2-Oxoglutarate <=> Phenylpyruvate + L-Glutamate (R00694, EC 2.6.1.1, 2.6.1.9). Catalysed by aspartate aminotransferase: RVR_6176; histidinol-phosphate aminotransferase: RVR_1933, RVR_2190, RVR_4941, RVR_8685, RVR_9518.

Reaction sequence 2:
1) Chorismate <=> Prephenate. Reaction R01715 (RVR_8425), as in step 1 of reaction sequence 1.
2) Prephenate <=> 3-(4-Hydroxyphenyl)pyruvate. Prephenate + NAD+ <=> 3-(4-Hydroxyphenyl)pyruvate + CO2 + NADH + H+ (R01728, EC 1.3.1.12). Catalysed by prephenate dehydrogenase: RVR_1812.
3) 3-(4-Hydroxyphenyl)pyruvate <=> L-Tyrosine. L-Tyrosine + 2-Oxoglutarate <=> 3-(4-Hydroxyphenyl)pyruvate + L-Glutamate (R00734, EC 2.6.1.1, 2.6.1.9). Catalysed by aspartate aminotransferase: RVR_6176; histidinol-phosphate aminotransferase: RVR_1933, RVR_2190, RVR_4941, RVR_8685, RVR_9518.

Further reactions:
- 2-Dehydro-3-deoxy-D-arabino-heptonate 7-phosphate => 3-Dehydroquinate. 2-Dehydro-3-deoxy-D-arabino-heptonate 7-phosphate <=> 3-Dehydroquinate + Orthophosphate (R03083, EC 4.2.3.4). Catalysed by 3-dehydroquinate synthase: RVR_1107.
- 3-Dehydroquinate <=> 3-Dehydroshikimate. 3-Dehydroquinate <=> 3-Dehydroshikimate + H2O (R03084, EC 4.2.1.10). Catalysed by 3-dehydroquinate dehydratase II: RVR_1106.
- Shikimate => Shikimate 3-phosphate. ATP + Shikimate <=> ADP + Shikimate 3-phosphate (R02412, EC 2.7.1.71). Catalysed by shikimate kinase: RVR_1109.
- 5-O-(1-Carboxyvinyl)-3-phosphoshikimate => Chorismate. 5-O-(1-Carboxyvinyl)-3-phosphoshikimate <=> Chorismate + Orthophosphate (R01714, EC 4.2.3.5). Catalysed by chorismate synthase: RVR_1110.
- Chorismate => Anthranilate. Chorismate + Ammonia <=> Anthranilate + Pyruvate + H2O (R00985, EC 4.1.3.27). Catalysed by anthranilate synthase component I: RVR_2171.
- Chorismate => Anthranilate. Chorismate + L-Glutamine <=> Anthranilate + Pyruvate + L-Glutamate (R00986, EC 4.1.3.27). Catalysed by anthranilate synthase component I: RVR_2171.
- N-(5-Phospho-D-ribosyl)anthranilate <=> 1-(2-Carboxyphenylamino)-1-deoxy-D-ribulose 5-phosphate (R03509, EC 5.3.1.24). Catalysed by phosphoribosyl isomerase A: RVR_2183.
- 1-(2-Carboxyphenylamino)-1-deoxy-D-ribulose 5-phosphate <=> Indoleglycerol phosphate. 1-(2-Carboxyphenylamino)-1-deoxy-D-ribulose 5-phosphate <=> Indoleglycerol phosphate + CO2 + H2O (R03508, EC 4.1.1.48). Catalysed by indole-3-glycerol phosphate synthase: RVR_2158.
- Indoleglycerol phosphate <=> L-Tryptophan. L-Serine + Indoleglycerol phosphate <=> L-Tryptophan + D-Glyceraldehyde 3-phosphate + H2O (R02722, EC 4.2.1.20). Catalysed by tryptophan synthase alpha chain: RVR_2156.
- L-Arogenate => L-Phenylalanine. L-Arogenate <=> L-Phenylalanine + H2O + CO2 (R00691, EC 4.2.1.51). Catalysed by prephenate dehydratase: RVR_4898.
- 3-Dehydroshikimate => 3,4-Dihydroxybenzoate. 3-Dehydroshikimate <=> 3,4-Dihydroxybenzoate + H2O (R01627, EC 4.2.1.118). Catalysed by 3-dehydroshikimate dehydratase: RVR_1703.
- Indoleglycerol phosphate <=> Indole. Indoleglycerol phosphate <=> Indole + D-Glyceraldehyde 3-phosphate (R02340, EC 4.2.1.20). Catalysed by tryptophan synthase alpha chain: RVR_2156.
- Indole => L-Tryptophan. L-Serine + Indole <=> L-Tryptophan + H2O (R00674, EC 4.2.1.20). Catalysed by tryptophan synthase alpha chain: RVR_2156.

This pathway is Phenylalanine, tyrosine and tryptophan biosynthesis - Actinacidiphila reveromycinica.
KEGG pathway arev00400
Class: Metabolism > Amino acid metabolism
